# Pavir.9KG292600 targets (part 1 of 11)

Organism: Panicum virgatum
Source: PlantRegMap

Genes with the motif in their promoter (16223):
Pavir.1NG231200, Pavir.9KG078300, Pavir.2KG351800, Pavir.6NG203000, Pavir.9KG152400, Pavir.5KG315600, Pavir.8KG335400, Pavir.4KG364000, Pavir.4KG382300, Pavir.9KG132300, Pavir.2KG258800, Pavir.9NG733900, Pavir.8KG092400, Pavir.1NG009900, Pavir.1NG205700, Pavir.3NG127200, Pavir.5KG323200, Pavir.4NG251800, Pavir.5NG489200, Pavir.5KG168300, Pavir.J267400, Pavir.9KG239800, Pavir.9NG088800, Pavir.8NG115800, Pavir.7KG048900,
Pavir.5NG553600, Pavir.3KG483700, Pavir.1KG363000, Pavir.6KG109400, Pavir.1NG215000, Pavir.8KG030300, Pavir.J146500, Pavir.8KG355400, Pavir.4NG051800, Pavir.9NG030400, Pavir.1KG339700, Pavir.8KG051500, Pavir.9KG072200, Pavir.3KG476500, Pavir.1KG523300, Pavir.J651300, Pavir.3NG193300, Pavir.8KG079500, Pavir.5NG071600, Pavir.5KG124900, Pavir.2NG247200, Pavir.9NG484600, Pavir.9KG019000, Pavir.J027500, Pavir.5KG563200,
Pavir.9KG538500, Pavir.4KG098600, Pavir.2NG415900, Pavir.5NG264700, Pavir.5KG290300, Pavir.6NG034900, Pavir.J745100, Pavir.9NG230700, Pavir.2NG323600, Pavir.1NG227800, Pavir.3KG316100, Pavir.8KG212000, Pavir.5KG354000, Pavir.9NG483900, Pavir.5KG173100, Pavir.5NG601300, Pavir.J207400, Pavir.3KG030800, Pavir.3NG287800, Pavir.J177900, Pavir.7KG156600, Pavir.2KG473200, Pavir.2KG204900, Pavir.1KG150900, Pavir.5KG450500,
Pavir.2NG139700, Pavir.3KG403300, Pavir.4KG165200, Pavir.2KG495700, Pavir.2KG538800, Pavir.6NG265500, Pavir.5KG520900, Pavir.6NG122100, Pavir.9NG263300, Pavir.5NG384200, Pavir.3KG005800, Pavir.3KG419700, Pavir.5KG356700, Pavir.7KG188500, Pavir.6KG150800, Pavir.2KG118600, Pavir.J725600, Pavir.6NG256800, Pavir.4KG094400, Pavir.8NG135900, Pavir.2KG411600, Pavir.J278200, Pavir.7NG080600, Pavir.9KG086600, Pavir.9NG251200,
Pavir.4NG286500, Pavir.7NG189600, Pavir.6KG152800, Pavir.9NG555300, Pavir.1NG057100, Pavir.9NG193700, Pavir.3KG238200, Pavir.2NG526000, Pavir.2NG417900, Pavir.1KG541200, Pavir.4NG327400, Pavir.9KG373700, Pavir.8KG280200, Pavir.5KG725900, Pavir.4KG335900, Pavir.4NG147000, Pavir.5NG203100, Pavir.8NG166700, Pavir.1NG103600, Pavir.5NG268200, Pavir.6KG268300, Pavir.9NG414000, Pavir.9NG103300, Pavir.3KG056600, Pavir.3KG514000,
Pavir.3KG571700, Pavir.7KG179300, Pavir.9KG631900, Pavir.8KG244800, Pavir.6KG297400, Pavir.3KG563800, Pavir.8KG383100, Pavir.J627100, Pavir.2KG515700, Pavir.2NG287900, Pavir.5KG428900, Pavir.9NG498900, Pavir.9NG719500, Pavir.7KG115300, Pavir.7KG157400, Pavir.6KG059300, Pavir.5NG038600, Pavir.6KG379500, Pavir.1KG039700, Pavir.2KG100100, Pavir.9NG452200, Pavir.5KG344800, Pavir.2NG043000, Pavir.J698800, Pavir.9KG156600,
Pavir.2NG231900, Pavir.3KG460600, Pavir.2NG650600, Pavir.8KG232600, Pavir.7NG361700, Pavir.9NG200900, Pavir.5KG558900, Pavir.8NG333500, Pavir.J117200, Pavir.6NG001600, Pavir.J559600, Pavir.5NG271600, Pavir.1KG284500, Pavir.8NG016200, Pavir.2KG139200, Pavir.5NG562800, Pavir.3KG192900, Pavir.3NG206000, Pavir.6NG215700, Pavir.9NG243000, Pavir.1KG334800, Pavir.6NG306600, Pavir.7KG314600, Pavir.5NG066000, Pavir.8KG358100,
Pavir.1NG045200, Pavir.2NG355900, Pavir.5KG264400, Pavir.5NG366900, Pavir.3NG139200, Pavir.9KG251500, Pavir.8NG155100, Pavir.5KG337100, Pavir.3KG279700, Pavir.J272600, Pavir.8KG233000, Pavir.J225500, Pavir.2NG199400, Pavir.9NG019800, Pavir.J660600, Pavir.9KG038300, Pavir.9KG173100, Pavir.7KG258000, Pavir.5NG513600, Pavir.3NG148600, Pavir.7NG283100, Pavir.6KG339100, Pavir.4NG315000, Pavir.6NG333600, Pavir.9NG547000,
Pavir.5NG354600, Pavir.1KG433900, Pavir.1NG217100, Pavir.5KG014600, Pavir.1KG092000, Pavir.6NG001100, Pavir.J485500, Pavir.6KG051000, Pavir.J159800, Pavir.6NG102300, Pavir.2KG427100, Pavir.3KG230200, Pavir.1KG394900, Pavir.2KG331100, Pavir.5KG653800, Pavir.5KG421400, Pavir.9NG845500, Pavir.8KG157600, Pavir.1KG160000, Pavir.7NG227200, Pavir.J744500, Pavir.7NG201500, Pavir.9NG151000, Pavir.1NG335000, Pavir.9KG159000,
Pavir.8KG315200, Pavir.9NG793300, Pavir.3KG227700, Pavir.4NG306100, Pavir.1KG373700, Pavir.8NG072000, Pavir.5KG305400, Pavir.1NG554600, Pavir.6KG391000, Pavir.3KG119800, Pavir.9NG552800, Pavir.1KG306300, Pavir.5KG046000, Pavir.4NG024600, Pavir.6KG153000, Pavir.2KG229000, Pavir.4KG314300, Pavir.4NG272100, Pavir.7KG393500, Pavir.5NG206800, Pavir.8KG305400, Pavir.5NG552600, Pavir.6NG263600, Pavir.2KG319200, Pavir.7KG371200,
Pavir.J718500, Pavir.8KG179000, Pavir.5NG156800, Pavir.3KG280000, Pavir.7KG217400, Pavir.1KG115900, Pavir.1KG306500, Pavir.5NG073900, Pavir.8KG124800, Pavir.4KG157200, Pavir.5KG202400, Pavir.7NG408900, Pavir.4NG084300, Pavir.9NG191700, Pavir.9NG840400, Pavir.5KG701900, Pavir.1NG339700, Pavir.5NG187800, Pavir.5KG624900, Pavir.9KG367100, Pavir.5KG481000, Pavir.2NG507900, Pavir.6KG138100, Pavir.5KG353300, Pavir.2KG023800,
Pavir.2NG076700, Pavir.9KG330200, Pavir.9KG158900, Pavir.3KG462800, Pavir.4NG087800, Pavir.9NG630700, Pavir.1NG137900, Pavir.9KG456400, Pavir.6NG328700, Pavir.8NG310000, Pavir.9KG455500, Pavir.4NG307000, Pavir.5NG075500, Pavir.9KG168900, Pavir.5NG069900, Pavir.1NG162100, Pavir.4NG206200, Pavir.1KG283400, Pavir.5NG299400, Pavir.9KG066300, Pavir.1KG233500, Pavir.J387300, Pavir.5KG629000, Pavir.7NG187800, Pavir.J714400,
Pavir.1KG321400, Pavir.3NG080800, Pavir.5NG138500, Pavir.4KG054500, Pavir.6NG277700, Pavir.9NG613500, Pavir.8NG130200, Pavir.1NG021800, Pavir.7KG163200, Pavir.8NG140100, Pavir.6NG353200, Pavir.1NG321100, Pavir.2NG597300, Pavir.7NG229900, Pavir.5KG305300, Pavir.2NG626500, Pavir.1NG534400, Pavir.2NG231700, Pavir.8KG083700, Pavir.3KG375700, Pavir.6NG002800, Pavir.8KG297500, Pavir.9NG774100, Pavir.J273300, Pavir.9KG210700,
Pavir.6KG281000, Pavir.5NG633400, Pavir.5NG543300, Pavir.3NG072100, Pavir.4KG080100, Pavir.5KG033500, Pavir.7KG153400, Pavir.6KG201600, Pavir.9NG430100, Pavir.3KG082600, Pavir.5NG293600, Pavir.1NG483500, Pavir.4NG209200, Pavir.5NG036300, Pavir.1KG474100, Pavir.1NG250100, Pavir.2NG275800, Pavir.4KG084300, Pavir.3KG319300, Pavir.1KG224300, Pavir.6NG175200, Pavir.9KG019600, Pavir.8NG051200, Pavir.2NG491700, Pavir.9NG113900,
Pavir.2NG052800, Pavir.2NG349800, Pavir.2KG037400, Pavir.J730900, Pavir.J267800, Pavir.7KG249700, Pavir.6NG192000, Pavir.5NG019300, Pavir.3KG145500, Pavir.1KG544100, Pavir.5NG494800, Pavir.1KG193100, Pavir.J562800, Pavir.1NG205600, Pavir.4NG189400, Pavir.7NG043600, Pavir.4KG109900, Pavir.1KG225700, Pavir.5NG239400, Pavir.4NG010200, Pavir.7KG319700, Pavir.2KG008600, Pavir.7NG237400, Pavir.8NG240300, Pavir.6KG035100,
Pavir.4KG042500, Pavir.6NG242100, Pavir.5NG328300, Pavir.9KG269800, Pavir.1KG116100, Pavir.9NG228700, Pavir.6NG329200, Pavir.9KG078100, Pavir.9NG245400, Pavir.1NG023900, Pavir.9KG565000, Pavir.2NG548200, Pavir.J431400, Pavir.4NG280800, Pavir.1NG394000, Pavir.5NG150200, Pavir.2KG560600, Pavir.3NG226500, Pavir.6NG105700, Pavir.7KG209500, Pavir.2KG241200, Pavir.9KG333000, Pavir.J160100, Pavir.3NG011000, Pavir.9NG045200,
Pavir.6KG084000, Pavir.5NG522600, Pavir.2KG460300, Pavir.3KG256500, Pavir.7NG231500, Pavir.1KG472300, Pavir.6NG303400, Pavir.9NG103500, Pavir.3KG555700, Pavir.7NG190900, Pavir.2KG190500, Pavir.5KG581700, Pavir.3KG453000, Pavir.1NG363100, Pavir.4KG226000, Pavir.6KG347900, Pavir.2NG304400, Pavir.9NG596100, Pavir.3KG333000, Pavir.2KG257700, Pavir.9NG391600, Pavir.8NG009500, Pavir.6KG125000, Pavir.5NG117200, Pavir.8KG321000,
Pavir.5NG528100, Pavir.1NG048000, Pavir.4NG250700, Pavir.2NG503400, Pavir.9KG075800, Pavir.9KG252000, Pavir.3KG143000, Pavir.3NG037100, Pavir.7NG426700, Pavir.5NG124100, Pavir.3KG235900, Pavir.6KG392100, Pavir.J369200, Pavir.9KG383400, Pavir.9KG310500, Pavir.5KG032900, Pavir.6KG049600, Pavir.3KG384300, Pavir.6KG153400, Pavir.6KG316700, Pavir.5KG313700, Pavir.J417000, Pavir.7KG369900, Pavir.2NG446700, Pavir.6NG265400,
Pavir.9KG383000, Pavir.6KG132500, Pavir.4KG248100, Pavir.4NG140800, Pavir.8KG341900, Pavir.3KG134300, Pavir.4KG313500, Pavir.7KG356300, Pavir.8KG365000, Pavir.1KG384900, Pavir.J146700, Pavir.3NG044900, Pavir.J697600, Pavir.1KG310300, Pavir.J090600, Pavir.3NG202800, Pavir.J175200, Pavir.7KG324100, Pavir.5NG020900, Pavir.5NG481600, Pavir.9KG267800, Pavir.8NG150300, Pavir.2KG269400, Pavir.1NG350000, Pavir.J720300,
Pavir.3NG116300, Pavir.2NG074100, Pavir.9NG663500, Pavir.8NG113300, Pavir.7KG161100, Pavir.6NG103300, Pavir.J732500, Pavir.2NG323100, Pavir.1NG471100, Pavir.3NG270500, Pavir.8KG257600, Pavir.2NG074400, Pavir.2NG642000, Pavir.2KG330000, Pavir.9KG588000, Pavir.4NG110300, Pavir.1KG439300, Pavir.7KG165500, Pavir.5KG457900, Pavir.6NG093900, Pavir.1KG173700, Pavir.5KG616200, Pavir.9NG593100, Pavir.2KG497500, Pavir.9NG465700,
Pavir.1NG187200, Pavir.3KG186500, Pavir.3NG260100, Pavir.2NG485400, Pavir.7KG195200, Pavir.5KG029200, Pavir.2NG599100, Pavir.8KG204600, Pavir.9NG128300, Pavir.2KG511000, Pavir.4NG113700, Pavir.8KG022200, Pavir.4NG226500, Pavir.J035200, Pavir.7NG345500, Pavir.8KG169000, Pavir.5KG424100, Pavir.4NG149400, Pavir.6KG181300, Pavir.5KG162700, Pavir.7NG362500, Pavir.5NG527100, Pavir.1NG558200, Pavir.8NG320200, Pavir.9KG158500,
Pavir.9KG258400, Pavir.8NG213600, Pavir.3NG133600, Pavir.9NG203700, Pavir.6NG161200, Pavir.5NG343600, Pavir.2NG578400, Pavir.8KG308800, Pavir.3KG144700, Pavir.4NG020400, Pavir.1KG116000, Pavir.9NG761700, Pavir.1NG528000, Pavir.6NG234200, Pavir.6NG102600, Pavir.2KG278900, Pavir.2NG003600, Pavir.6KG179600, Pavir.7NG322100, Pavir.3KG112200, Pavir.J494300, Pavir.J591600, Pavir.9KG458500, Pavir.5KG689200, Pavir.8KG014100,
Pavir.5KG128400, Pavir.8KG148900, Pavir.6KG338700, Pavir.1KG416900, Pavir.9NG341500, Pavir.7NG277300, Pavir.J226500, Pavir.5NG149500, Pavir.3KG341600, Pavir.1KG475200, Pavir.6NG158000, Pavir.8NG041800, Pavir.3KG333500, Pavir.9KG581100, Pavir.7NG280300, Pavir.J685000, Pavir.6KG412100, Pavir.6NG123200, Pavir.1KG498400, Pavir.2KG140400, Pavir.J710900, Pavir.3KG004000, Pavir.6NG126800, Pavir.4KG286700, Pavir.9KG634600,
Pavir.9NG429000, Pavir.2KG088700, Pavir.7NG144200, Pavir.8NG022900, Pavir.8NG225900, Pavir.7KG259500, Pavir.9KG075000, Pavir.9NG160700, Pavir.7KG322200, Pavir.3NG180700, Pavir.5NG204800, Pavir.2NG551700, Pavir.4NG331900, Pavir.9NG315900, Pavir.J211000, Pavir.9NG028100, Pavir.2NG256000, Pavir.3KG446500, Pavir.5KG316200, Pavir.5NG385400, Pavir.7NG437400, Pavir.3KG543000, Pavir.9KG353700, Pavir.1KG546200, Pavir.9KG069400,
Pavir.5NG481700, Pavir.1KG081100, Pavir.3KG508600, Pavir.8NG315700, Pavir.4NG218300, Pavir.J602300, Pavir.1KG273400, Pavir.3KG477100, Pavir.J438400, Pavir.1NG370300, Pavir.5KG715100, Pavir.9KG421400, Pavir.2KG215100, Pavir.1KG254900, Pavir.9NG162800, Pavir.7KG207500, Pavir.1NG114700, Pavir.4KG093600, Pavir.4KG109800, Pavir.J100800, Pavir.J417400, Pavir.7KG074600, Pavir.5KG583200, Pavir.9NG097300, Pavir.9NG528200,
Pavir.3KG109200, Pavir.1NG322800, Pavir.5KG076300, Pavir.7NG410200, Pavir.7NG109700, Pavir.J423100, Pavir.8KG082200, Pavir.2NG315800, Pavir.3KG404700, Pavir.5KG335200, Pavir.4NG260500, Pavir.2NG544700, Pavir.7NG336900, Pavir.3NG101300, Pavir.5NG560200, Pavir.4KG226300, Pavir.7NG111600, Pavir.5KG537400, Pavir.2NG374400, Pavir.9KG214200, Pavir.5KG669400, Pavir.1KG474000, Pavir.9KG623700, Pavir.J400000, Pavir.1NG469000,
Pavir.4KG154100, Pavir.9KG629500, Pavir.1NG335900, Pavir.4KG084400, Pavir.9NG200000, Pavir.3KG566400, Pavir.8KG394600, Pavir.9KG360400, Pavir.5NG043900, Pavir.4NG143800, Pavir.2KG146400, Pavir.2NG486000, Pavir.6KG118400, Pavir.3KG169700, Pavir.9KG009500, Pavir.7NG392300, Pavir.9NG166100, Pavir.7NG396100, Pavir.5NG529500, Pavir.2KG525000, Pavir.9NG826900, Pavir.2KG309300, Pavir.7NG078300, Pavir.J745300, Pavir.5KG755400,
Pavir.1NG550300, Pavir.1NG007200, Pavir.4KG168800, Pavir.4KG342400, Pavir.8KG032500, Pavir.2NG646200, Pavir.9NG372800, Pavir.9NG796700, Pavir.5KG482400, Pavir.4NG155500, Pavir.4KG222500, Pavir.6NG061500, Pavir.8KG083800, Pavir.J070600, Pavir.1NG461300, Pavir.9KG203000, Pavir.1NG010700, Pavir.9KG508900, Pavir.5NG451200, Pavir.8KG126800, Pavir.9NG678200, Pavir.1NG439600, Pavir.J404700, Pavir.5KG362500, Pavir.4KG152400,
Pavir.2KG304600, Pavir.4NG090600, Pavir.2KG154000, Pavir.4NG246300, Pavir.9NG725300, Pavir.J188400, Pavir.1KG201700, Pavir.4NG153500, Pavir.6KG407600, Pavir.7NG318900, Pavir.2NG075900, Pavir.2NG128100, Pavir.1KG248000, Pavir.8NG253000, Pavir.J586300, Pavir.9KG108300, Pavir.3KG567800, Pavir.8NG093100, Pavir.5KG551600, Pavir.2NG274700, Pavir.2NG061200, Pavir.5KG068400, Pavir.4NG271700, Pavir.8NG044600, Pavir.4NG156900,
Pavir.J460800, Pavir.2NG544000, Pavir.7NG419400, Pavir.4KG311000, Pavir.1KG008000, Pavir.4NG022900, Pavir.4NG141900, Pavir.J234000, Pavir.2NG093800, Pavir.2KG085900, Pavir.2KG092200, Pavir.9NG324200, Pavir.9NG082000, Pavir.1KG377900, Pavir.3KG079200, Pavir.8NG323600, Pavir.2KG540300, Pavir.3NG235800, Pavir.4KG007300, Pavir.3KG076900, Pavir.6NG327100, Pavir.9KG154000, Pavir.J379200, Pavir.4NG291900, Pavir.2NG270400,
Pavir.5KG438800, Pavir.6KG346700, Pavir.1KG110000, Pavir.6KG337000, Pavir.5KG096400, Pavir.3NG015300, Pavir.J485700, Pavir.7KG124800, Pavir.6KG253300, Pavir.2KG030200, Pavir.6KG322400, Pavir.9KG103700, Pavir.5KG421900, Pavir.7KG432700, Pavir.9KG094100, Pavir.9KG042400, Pavir.5NG046300, Pavir.9NG846900, Pavir.9KG226200, Pavir.3NG179100, Pavir.5NG381700, Pavir.2KG520100, Pavir.1KG340800, Pavir.9NG234700, Pavir.5KG590400,
Pavir.1KG088800, Pavir.2NG252000, Pavir.9NG307700, Pavir.5KG059500, Pavir.9KG071400, Pavir.5NG585900, Pavir.2NG262000, Pavir.7KG403800, Pavir.1NG388300, Pavir.3KG249000, Pavir.7KG173800, Pavir.9NG034400, Pavir.J582800, Pavir.5NG533000, Pavir.9KG497000, Pavir.5KG000300, Pavir.7KG154500, Pavir.J210500, Pavir.7NG018500, Pavir.9NG822100, Pavir.6NG355100, Pavir.9NG353900, Pavir.9NG478600, Pavir.5KG126900, Pavir.6NG316500,
Pavir.2KG286800, Pavir.7KG311200, Pavir.9NG840600, Pavir.8KG364800, Pavir.5KG386700, Pavir.6KG365300, Pavir.8KG081000, Pavir.9KG459800, Pavir.7KG007600, Pavir.9NG363900, Pavir.1KG420300, Pavir.9NG194300, Pavir.3KG526000, Pavir.2NG483800, Pavir.3KG135900, Pavir.3NG041800, Pavir.7KG118300, Pavir.9NG572800, Pavir.1NG543700, Pavir.3KG408300, Pavir.2NG333100, Pavir.6NG085300, Pavir.4NG276800, Pavir.5KG641300, Pavir.9KG273900,
Pavir.9NG117700, Pavir.9NG535800, Pavir.9NG596900, Pavir.9KG612200, Pavir.1NG255500, Pavir.4KG309500, Pavir.J187500, Pavir.J600300, Pavir.8KG142600, Pavir.7KG212100, Pavir.3KG429600, Pavir.8KG241200, Pavir.3NG278000, Pavir.6KG360800, Pavir.2NG070300, Pavir.1NG018600, Pavir.7NG114200, Pavir.9NG209700, Pavir.1NG028000, Pavir.7KG317400, Pavir.J679400, Pavir.8NG113700, Pavir.9NG583400, Pavir.8NG322800, Pavir.7KG371300,
Pavir.2NG647800, Pavir.5KG272800, Pavir.6NG061900, Pavir.5NG316400, Pavir.3NG301600, Pavir.1NG011800, Pavir.3KG381500, Pavir.3KG322600, Pavir.2NG087900, Pavir.2NG112400, Pavir.8NG068200, Pavir.9KG247700, Pavir.9KG200600, Pavir.5KG490400, Pavir.4KG384600, Pavir.5KG089600, Pavir.9NG162700, Pavir.5KG545900, Pavir.1KG535600, Pavir.9NG173600, Pavir.3NG219800, Pavir.6KG327000, Pavir.9NG736700, Pavir.4KG404400, Pavir.9NG483200,
Pavir.9NG134800, Pavir.1KG032800, Pavir.J570500, Pavir.4NG111200, Pavir.8NG294900, Pavir.1KG151700, Pavir.3KG319700, Pavir.6KG012100, Pavir.5NG294600, Pavir.4KG092900, Pavir.6KG324400, Pavir.4KG198600, Pavir.9NG614700, Pavir.8NG257100, Pavir.5NG201400, Pavir.2KG524900, Pavir.J574900, Pavir.7KG203800, Pavir.2NG624800, Pavir.5NG013200, Pavir.9KG487400, Pavir.5NG100000, Pavir.7KG242700, Pavir.9KG439600, Pavir.6NG349100,
Pavir.9NG544100, Pavir.9NG194700, Pavir.3KG573900, Pavir.2NG289100, Pavir.7KG294400, Pavir.2NG305900, Pavir.9NG030100, Pavir.2KG579900, Pavir.J178500, Pavir.7KG363500, Pavir.9NG771600, Pavir.3KG480800, Pavir.7NG181600, Pavir.7KG121500, Pavir.1NG054600, Pavir.9KG361300, Pavir.2NG284100, Pavir.1NG075400, Pavir.8KG113100, Pavir.1KG314900, Pavir.J078900, Pavir.8KG294400, Pavir.1NG239100, Pavir.7NG159600, Pavir.4KG261000,
Pavir.9NG853100, Pavir.9KG415800, Pavir.4NG339500, Pavir.6KG143300, Pavir.J159200, Pavir.7KG237100, Pavir.J537000, Pavir.J520400, Pavir.2KG193700, Pavir.3KG419000, Pavir.3NG300300, Pavir.5KG266700, Pavir.4NG255600, Pavir.8KG116900, Pavir.5NG207000, Pavir.8NG275100, Pavir.6NG263400, Pavir.5NG274900, Pavir.9NG519700, Pavir.5NG062300, Pavir.9KG211400, Pavir.9NG365600, Pavir.9KG545400, Pavir.5NG525800, Pavir.2NG078200,
Pavir.4KG144100, Pavir.4KG332700, Pavir.3NG179300, Pavir.9NG151600, Pavir.3KG072500, Pavir.6KG014600, Pavir.4KG002800, Pavir.9NG303700, Pavir.J342800, Pavir.3KG088700, Pavir.4KG214600, Pavir.7KG286200, Pavir.4KG344200, Pavir.2NG159700, Pavir.4KG311700, Pavir.3KG425600, Pavir.8NG060700, Pavir.2KG056400, Pavir.1KG135100, Pavir.6NG058100, Pavir.3NG207500, Pavir.7KG382200, Pavir.J492600, Pavir.5NG053900, Pavir.3KG492400,
Pavir.5KG031600, Pavir.3KG576700, Pavir.6NG202500, Pavir.2KG214700, Pavir.8NG120900, Pavir.5KG535200, Pavir.2NG631200, Pavir.8KG364700, Pavir.7KG331600, Pavir.3KG281000, Pavir.7NG341100, Pavir.1KG091500, Pavir.5NG554700, Pavir.5NG046100, Pavir.7KG310400, Pavir.9NG582800, Pavir.2KG574600, Pavir.6KG109700, Pavir.7NG335000, Pavir.9KG189400, Pavir.3KG013000, Pavir.1KG001600, Pavir.J116000, Pavir.5KG010100, Pavir.2NG444800,
Pavir.8NG264300, Pavir.2NG398600, Pavir.2NG379800, Pavir.3KG129000, Pavir.2KG486400, Pavir.5KG564500, Pavir.8NG165200, Pavir.8KG200600, Pavir.3KG443700, Pavir.2KG373800, Pavir.6NG163900, Pavir.2KG125700, Pavir.J453900, Pavir.2KG359600, Pavir.1NG257400, Pavir.1NG197200, Pavir.5KG316900, Pavir.3NG195000, Pavir.9KG293600, Pavir.8NG279300, Pavir.5KG044100, Pavir.7KG146000, Pavir.2KG472500, Pavir.5NG049000, Pavir.4NG256000,
Pavir.1NG252500, Pavir.J489000, Pavir.1NG056000, Pavir.4KG287700, Pavir.5NG457700, Pavir.4NG176400, Pavir.3NG071200, Pavir.3NG262000, Pavir.5KG586400, Pavir.7NG260400, Pavir.2NG182100, Pavir.6KG197400, Pavir.1NG089500, Pavir.5KG517900, Pavir.8NG165600, Pavir.1NG088600, Pavir.3NG313600, Pavir.9NG175400, Pavir.9NG002200, Pavir.6NG126700, Pavir.3NG224800, Pavir.9KG015600, Pavir.2KG594600, Pavir.5KG218900, Pavir.9KG242700,
Pavir.6KG047600, Pavir.1NG362700, Pavir.1KG492700, Pavir.1KG256100, Pavir.4NG121100, Pavir.8KG283900, Pavir.6KG183800, Pavir.5NG145400, Pavir.2KG214100, Pavir.9NG727700, Pavir.2NG033700, Pavir.9KG488800, Pavir.9NG448200, Pavir.1KG138100, Pavir.2NG499000, Pavir.7NG372800, Pavir.8KG137600, Pavir.3KG019100, Pavir.9NG840000, Pavir.4KG354500, Pavir.1NG309900, Pavir.8NG268300, Pavir.J488000, Pavir.5KG718200, Pavir.2NG307300,
Pavir.6NG112100, Pavir.3NG290200, Pavir.5KG376000, Pavir.5KG777100, Pavir.8KG302100, Pavir.2NG592700, Pavir.9NG490900, Pavir.8KG055300, Pavir.7KG416900, Pavir.J279500, Pavir.8KG091700, Pavir.3KG179200, Pavir.1KG039100, Pavir.4NG251900, Pavir.6NG299000, Pavir.5KG394000, Pavir.9KG444400, Pavir.9KG136400, Pavir.5KG160000, Pavir.2KG594400, Pavir.5NG155900, Pavir.8NG300500, Pavir.2NG207400, Pavir.3KG439800, Pavir.9KG417100,
Pavir.2NG221100, Pavir.2NG177400, Pavir.2NG165100, Pavir.3NG124600, Pavir.3NG309600, Pavir.1NG371900, Pavir.7NG288100, Pavir.5NG282100, Pavir.9NG027800, Pavir.6KG384200, Pavir.2NG382700, Pavir.8NG280600, Pavir.J693200, Pavir.4KG230900, Pavir.5NG465200, Pavir.7NG104900, Pavir.J586000, Pavir.4NG043800, Pavir.3NG238200, Pavir.J597000, Pavir.5KG315700, Pavir.3KG329700, Pavir.5NG016800, Pavir.2KG164000, Pavir.9NG064600,
Pavir.7NG340300, Pavir.8KG365400, Pavir.9KG349700, Pavir.9KG590500, Pavir.5NG512000, Pavir.2NG050500, Pavir.7NG139800, Pavir.2KG279300, Pavir.7NG419100, Pavir.5KG335400, Pavir.7NG290400, Pavir.1NG341700, Pavir.2KG234900, Pavir.J050400, Pavir.2NG639400, Pavir.9NG119100, Pavir.1KG012800, Pavir.2NG210200, Pavir.9KG437700, Pavir.7KG173900, Pavir.1NG063100, Pavir.5KG342500, Pavir.J367900, Pavir.6KG074500, Pavir.3KG526600,
Pavir.7NG097000, Pavir.9KG244500, Pavir.9KG495700, Pavir.5NG435800, Pavir.5NG548900, Pavir.5NG276900, Pavir.6NG150100, Pavir.9KG107900, Pavir.4NG214000, Pavir.2NG553200, Pavir.7KG245600, Pavir.6KG217500, Pavir.4KG086400, Pavir.2NG582600, Pavir.3KG368100, Pavir.2NG547500, Pavir.2KG074600, Pavir.J326700, Pavir.4NG269100, Pavir.8KG006800, Pavir.5KG624400, Pavir.6KG248800, Pavir.9NG167600, Pavir.9NG445600, Pavir.1NG424000,
Pavir.5NG074700, Pavir.5NG096800, Pavir.3NG249500, Pavir.3NG111400, Pavir.2NG225900, Pavir.3NG076500, Pavir.4KG383200, Pavir.1KG168500, Pavir.7NG239300, Pavir.5NG483000, Pavir.2NG546700, Pavir.8KG092600, Pavir.2KG408300, Pavir.2NG622000, Pavir.3NG076000, Pavir.8NG054800, Pavir.1KG556800, Pavir.7KG035500, Pavir.4KG092200, Pavir.2KG011800, Pavir.5KG350600, Pavir.1NG188700, Pavir.9KG214700, Pavir.3NG130300, Pavir.2KG044300,
Pavir.2KG312300, Pavir.4KG047000, Pavir.3KG197800, Pavir.2KG469800, Pavir.9KG068900, Pavir.J166800, Pavir.7NG350000, Pavir.3KG333200, Pavir.2NG321800, Pavir.1KG305400, Pavir.8NG126100, Pavir.8NG073800, Pavir.2NG011200, Pavir.9NG680500, Pavir.3NG115700, Pavir.5NG092900, Pavir.2NG045800, Pavir.5NG225600, Pavir.1KG311600, Pavir.9NG852700, Pavir.3KG134800, Pavir.7KG127000, Pavir.4NG041000, Pavir.3NG211000, Pavir.1KG497400,
Pavir.9NG199600, Pavir.9KG445200, Pavir.6KG358700, Pavir.5NG339100, Pavir.5NG375600, Pavir.3NG310400, Pavir.3KG417900, Pavir.2NG202300, Pavir.1KG309400, Pavir.2NG473200, Pavir.1NG169700, Pavir.1KG290700, Pavir.5NG547700, Pavir.9NG707200, Pavir.9KG111700, Pavir.J567000, Pavir.3KG092600, Pavir.5NG619200, Pavir.4KG005300, Pavir.7NG069100, Pavir.9NG835900, Pavir.6KG314100, Pavir.6KG012700, Pavir.5NG465400, Pavir.5NG188100,
Pavir.2NG314000, Pavir.3KG524400, Pavir.J435100, Pavir.9KG043700, Pavir.J488800, Pavir.J140400, Pavir.J645200, Pavir.6KG020800, Pavir.4NG297300, Pavir.1NG511100, Pavir.9NG539300, Pavir.3KG490200, Pavir.6KG060100, Pavir.5KG668700, Pavir.1KG244600, Pavir.9KG566500, Pavir.7NG153000, Pavir.2KG156800, Pavir.2KG179800, Pavir.3KG202000, Pavir.9NG074100, Pavir.9KG638100, Pavir.J650300, Pavir.2KG038600, Pavir.4KG360000,
Pavir.8KG215400, Pavir.7KG139500, Pavir.2NG530100, Pavir.9KG572000, Pavir.9KG402800, Pavir.4KG343500, Pavir.6NG337700, Pavir.3NG077200, Pavir.3KG458500, Pavir.1NG031000, Pavir.2KG193100, Pavir.9NG664400, Pavir.9NG295900, Pavir.4NG255700, Pavir.6NG025700, Pavir.J353500, Pavir.2NG090600, Pavir.1KG554100, Pavir.9NG131300, Pavir.1KG496200, Pavir.9NG826000, Pavir.2NG318400, Pavir.2NG104600, Pavir.9KG163700, Pavir.9KG639900,
Pavir.2KG450900, Pavir.8KG396300, Pavir.5KG275700, Pavir.9NG469200, Pavir.7KG343000, Pavir.5NG426500, Pavir.2NG196800, Pavir.7NG131000, Pavir.9NG270200, Pavir.4KG029500, Pavir.5NG293000, Pavir.2KG177200, Pavir.7NG356500, Pavir.9NG853300, Pavir.3NG059800, Pavir.8KG136000, Pavir.2NG067600, Pavir.2KG256800, Pavir.4KG340100, Pavir.8NG016600, Pavir.2NG615300, Pavir.8NG171400, Pavir.5KG123500, Pavir.J064900, Pavir.9NG816700,
Pavir.3KG011600, Pavir.6KG406400, Pavir.2NG636800, Pavir.5KG623100, Pavir.5KG181000, Pavir.8NG295900, Pavir.8NG198900, Pavir.2NG069600, Pavir.9KG511500, Pavir.9KG011400, Pavir.9NG834000, Pavir.9NG137100, Pavir.5NG519000, Pavir.8KG058900, Pavir.7KG434200, Pavir.3KG180600, Pavir.J151600, Pavir.2KG445300, Pavir.2KG433300, Pavir.9KG580300, Pavir.3KG125000, Pavir.8KG038700, Pavir.9KG177500, Pavir.1NG547300, Pavir.8KG294600,
Pavir.3NG204700, Pavir.6NG225000, Pavir.4KG314500, Pavir.1KG523800, Pavir.1NG520200, Pavir.1KG034700, Pavir.7KG167200, Pavir.2NG420600, Pavir.9NG784900, Pavir.8NG212300, Pavir.7KG405200, Pavir.7NG003000, Pavir.6KG407100, Pavir.1NG304300, Pavir.5NG327700, Pavir.3KG490700, Pavir.9NG805100, Pavir.6KG050800, Pavir.5NG455000, Pavir.3NG228300, Pavir.3KG203400, Pavir.1NG515300, Pavir.5NG515200, Pavir.1NG520100, Pavir.5KG061800,
Pavir.5NG375800, Pavir.2KG452800, Pavir.3KG529900, Pavir.6NG295800, Pavir.2KG309500, Pavir.7KG217800, Pavir.5NG079300, Pavir.8NG353400, Pavir.7KG197100, Pavir.9KG643100, Pavir.J415700, Pavir.9NG807300, Pavir.5NG082000, Pavir.5NG497300, Pavir.3KG104300, Pavir.6KG206300, Pavir.3NG060300, Pavir.7KG087400, Pavir.4KG248200, Pavir.2KG382700, Pavir.7KG103500, Pavir.6NG239400, Pavir.9KG053200, Pavir.3KG461300, Pavir.6KG075000,
Pavir.4KG259200, Pavir.J739100, Pavir.5NG032100, Pavir.6NG020900, Pavir.9NG166900, Pavir.8KG016200, Pavir.5NG161700, Pavir.9NG509700, Pavir.1KG481000, Pavir.4NG079700, Pavir.2KG434100, Pavir.8KG239900, Pavir.7NG315900, Pavir.9NG547200, Pavir.6KG121300, Pavir.5KG579100, Pavir.6KG018800, Pavir.8KG178700, Pavir.4NG171700, Pavir.5KG020600, Pavir.3KG324000, Pavir.1NG083600, Pavir.5KG636900, Pavir.9NG629200, Pavir.5NG560800,
Pavir.5NG051600, Pavir.J271500, Pavir.9NG169500, Pavir.4KG236000, Pavir.1KG292200, Pavir.2NG346700, Pavir.6NG366400, Pavir.1KG032100, Pavir.4NG057900, Pavir.9KG222600, Pavir.3KG175800, Pavir.2NG564100, Pavir.5NG256300, Pavir.4KG335500, Pavir.4KG171400, Pavir.9NG557400, Pavir.J483900, Pavir.7KG404700, Pavir.4KG330000, Pavir.5KG702200, Pavir.9KG586000, Pavir.9NG488400, Pavir.2NG191600, Pavir.4KG374700, Pavir.2NG616000,
Pavir.7NG047000, Pavir.3NG047100, Pavir.4KG093300, Pavir.5NG021400, Pavir.1KG000100, Pavir.4KG115200, Pavir.4KG070300, Pavir.6NG088700, Pavir.1KG237100, Pavir.2NG401200, Pavir.7KG174600, Pavir.2NG006800, Pavir.3KG075600, Pavir.3KG074500, Pavir.1NG033200, Pavir.7NG404000, Pavir.2KG136600, Pavir.2NG603500, Pavir.3KG483100, Pavir.2NG034100, Pavir.7NG357000, Pavir.5NG295000, Pavir.6NG356000, Pavir.J766100, Pavir.4NG004200
